Pathway: Polyketide sugar unit biosynthesis - Mycobacterium spongiae
KEGG pathway mspg00523
Organism: Mycobacterium spongiae (Prokaryotes > Bacteria > Actinomycetota > Mycobacterium)
Projected from a reference pathway through KEGG orthologs, so not all of it need apply to this organism.
Class: Metabolism > Metabolism of terpenoids and polyketides

dTDP-L-Rha biosynthesis, Glc-1P => dTDP-L-Rha (module M00793, complete in this genome)
1. D-Glucose 1-phosphate => dTDP-glucose. dTTP + D-Glucose 1-phosphate <=> Diphosphate + dTDP-glucose (R02328, EC 2.7.7.24). Catalysed by glucose-1-phosphate thymidylyltransferase: rfbA (F6B93_02375).
2. dTDP-glucose => dTDP-4-oxo-6-deoxy-D-glucose. dTDP-glucose <=> dTDP-4-oxo-6-deoxy-D-glucose + H2O (R06513, EC 4.2.1.46). Catalysed by dTDP-glucose 4,6-dehydratase: rfbB (F6B93_04580).
3. dTDP-4-oxo-6-deoxy-D-glucose <=> dTDP-4-dehydro-beta-L-rhamnose (R06514, EC 5.1.3.13). Catalysed by dTDP-4-dehydrorhamnose 3,5-epimerase: rfbC (F6B93_04575).
4. dTDP-4-dehydro-beta-L-rhamnose => dTDP-L-rhamnose. dTDP-L-rhamnose + NADP+ <=> dTDP-4-dehydro-beta-L-rhamnose + NADPH + H+ (R02777, EC 1.1.1.133). Catalysed by dTDP-4-dehydrorhamnose reductase: rfbD (F6B93_05455).

Further reactions
* dTDP-6-deoxy-beta-L-talose <=> dTDP-L-rhamnose (R10279, EC 5.1.3.25). Catalysed by dTDP-L-rhamnose 4-epimerase: F6B93_03585.

Compounds on the reference map, across all species
D-Glucose 1-phosphate; dTDP-4-dehydro-beta-L-rhamnose; dTDP-glucose; dTDP-6-deoxy-beta-L-talose; dTDP-L-rhamnose; dTDP-4-amino-4,6-dideoxy-D-glucose; dTDP-D-glucuronate; dTDP-3,4-dioxo-2,6-dideoxy-D-glucose; dTDP-D-fucose; dTDP-4-dimethylamino-4,6-dideoxy-5-C-methyl-D-allose; dTDP-4-oxo-5-C-methyl-L-rhamnose; dTDP-4-amino-4,6-dideoxy-5-C-methyl-D-allose; dTDP-4-oxo-6-deoxy-D-glucose; dTDP-3-oxo-6-deoxy-D-glucose; dTDP-3-oxo-4,6-dideoxy-D-glucose; dTDP-3-amino-3,4,6-trideoxy-D-glucose; dTDP-D-desosamine; dTDP-6-deoxy-D-allose; dTDP-3-methyl-4-oxo-2,6-dideoxy-L-allose; dTDP-L-mycarose; Maltol; dTDP-L-megosamine; dTDP-L-olivose; dTDP-L-oleandrose; dTDP-4-oxo-2,6-dideoxy-D-glucose; dTDP-3-amino-3,6-dideoxy-D-glucose; dTDP-4-oxo-6-deoxy-D-allose; dTDP-4-oxo-2,6-dideoxy-L-mannose; dTDP-4-oxo-2,6-dideoxy-D-allose; dTDP-D-mycaminose; dTDP-3-amino-2,3,6-trideoxy-4-keto-D-glucose; dTDP-5-dimethyl-L-lyxose; dTDP-3-oxo-2,6-dideoxy-D-glucose; dTDP-2,6-dideoxy-D-kanosamine; dTDP-D-angolosamine; dTDP-4-oxo-2,3,6-trideoxy-D-glucose; dTDP-4-amino-2,3,4,6-tetradeoxy-D-glucose; dTDP-D-forosamine; dTDP-3-methyl-4-oxo-2,6-dideoxy-D-glucose; dTDP-3-amino-3,6-dideoxy-alpha-D-galactopyranose; dTDP-3-dimethylamino-3,6-dideoxy-alpha-D-galactopyranose; dTDP-3-dehydro-6-deoxy-alpha-D-galactopyranose; dTDP-3-acetamido-3,6-dideoxy-alpha-D-galactopyranose; dTDP-alpha-D-fucofuranose; dTDP-3-O-methyl-4-oxo-2,6-dideoxy-L-mannose; dTDP-3-N,N-dimethylamino-2,3,6-trideoxy-4-keto-D-glucose; dTDP-3-N,N-dimethylamino-4-oxo-2,3,6-trideoxy-L-allose; dTDP-4-hydroxyamino-4,6-dideoxy-alpha-D-glucose; dTDP-4-deoxy-4-thio-alpha-D-digitoxose; dTDP-3-O-methyl-beta-L-rhamnose; dTDP-4-oxo-alpha-D-xylose; dTDP-4-oxo-2-deoxy-alpha-D-pentos-2-ene; dTDP-4-oxo-2-deoxy-beta-L-xylose; dTDP-4-amino-2,4-dideoxy-beta-L-xylose; dTDP-4-methylamino-2,4-dideoxy-beta-L-xylose; dTDP-4-ethylamino-3-O-methyl-2,4-dideoxy-L-threo-pentopyranose; dTDP-3-methyl-4-oxo-alpha-D-ribopyranose; dTDP-madurosamine

Modules complete in this genome
* dTDP-L-Rha biosynthesis, Glc-1P => dTDP-L-Rha (M00793)

Related pathways
* Novobiocin biosynthesis; Amino sugar and nucleotide sugar metabolism; Streptomycin biosynthesis; Biosynthesis of enediyne antibiotics
